Organism: Candidatus Palibaumannia cicadellinicola. Proteins placed by automatic annotation (unreviewed entries).

Sub-pathway: CoA from (R)-pantothenate
Step 1 of 5: pantothenate kinase (EC 2.7.1.33). Genes: coaA (AB162_305, A0A0K2BL19)
  (R)-pantothenate + ATP = (R)-4'-phosphopantothenate + ADP + H(+) [RHEA:16373]
Step 4 of 5: pantetheine-phosphate adenylyltransferase (EC 2.7.7.3). Genes: coaD (AB162_153, A0A0K2BKB6)
  (R)-4'-phosphopantetheine + ATP + H(+) = 3'-dephospho-CoA + diphosphate [RHEA:19801]
Step 5 of 5: dephospho-CoA kinase (EC 2.7.1.24). Genes: coaE (AB162_459, A0A0K2BLI4)
  3'-dephospho-CoA + ATP = ADP + CoA + H(+) [RHEA:18245]

Pathway: coenzyme A biosynthesis (cofactor biosynthesis) in Candidatus Palibaumannia cicadellinicola.
